A KEGG organism pathway
Organism: Phaethon lepturus (White-tailed tropicbird) (Eukaryotes > Animals > Birds > other Neoaves)
Projected from a reference pathway through KEGG orthologs, so not all of it need apply to this organism.

Interactions and regulation (reference wiring, genes placed by orthology)
NECTIN3/104621389 [NECTIN1] binds NECTIN3/104621389 [NECTIN1].
NECTIN3/104621389 [NECTIN1] acts indirectly on SRC.
SRC activates FARP2 by phosphorylation.
SRC acts indirectly on RAC3/104624139 [RAC1]/104615543 [RAC2].
FARP2 activates CDC42.
CDC42 activates WASL.
CDC42 acts indirectly on RAC3/104624139 [RAC1]/104615543 [RAC2].
WASL activates ACTG1/104624976 [ACTB_G1]/104628652 [ACTB_G1].
ACTG1/104624976 [ACTB_G1]/104628652 [ACTB_G1] binds 104619303 [ACTN1_4], VCL, TJP1 and CTNNA1.
104619303 [ACTN1_4] binds LMO7 and SSX2IP.
LMO7 binds AFDN.
AFDN binds NECTIN3/104621389 [NECTIN1].
AFDN activates ACTG1/104624976 [ACTB_G1]/104628652 [ACTB_G1].
SSX2IP binds AFDN.
CTNNA1 binds 104619303 [ACTN1_4], VCL and CTNNB1.
VCL binds 104627351 [SORBS1].
104627351 [SORBS1] binds AFDN.
RAC3/104624139 [RAC1]/104615543 [RAC2] activates WASF2/WASF1/WASF3.
WASF2/WASF1/WASF3 activates ACTG1/104624976 [ACTB_G1]/104628652 [ACTB_G1].
CTNND1 activates CDC42 group (CDC42, RAC3, 104624139 [RAC1], 104615543 [RAC2]).
ACP1 activates CTNNB1 by dephosphorylation.
CSNK2A2/104627604 [CSNK2A] activates CTNNB1 by phosphorylation.
RHOA activates ACTG1/104624976 [ACTB_G1]/104628652 [ACTB_G1].
PTPRB activates CTNNB1 by dephosphorylation.
104617156 [PTPRF] activates CTNNB1 by dephosphorylation.
PTPN1 activates CTNNB1 by dephosphorylation.
PTPN6 activates CTNND1 by dephosphorylation.
CTNND1 inhibits RHOA.
TCF7L2/LEF1 binds CTNNB1.
IGF1R inhibits CTNNB1 by phosphorylation.
CTNNB1 activates CTNNB1.
SRC inhibits CTNNB1 by phosphorylation.
YES1 inhibits CTNND1 by phosphorylation.
YES1 activates FYN by phosphorylation.
FYN inhibits CTNNB1 and CTNND1 by phosphorylation.
CTNNA1 dissociates from CTNNB1 and ACTG1/104624976 [ACTB_G1]/104628652 [ACTB_G1].
CTNNA1 binds TJP1 and AFDN.
ACTG1/104624976 [ACTB_G1]/104628652 [ACTB_G1] binds AFDN.
CDH5 binds CDH5.
CDH5 binds CTNNB1.
CTNNB1 binds CCM2.
CCM2 binds PDCD10 and SMURF2/SMURF1.
SMURF2/SMURF1 inhibits RHOA by ubiquitination.
RHOA activates ROCK1.
ROCK1 activates MYL9 group (MYL9, 104626221 [MYL2], 104617679 [MYL7], 104625407 [MYL10], 104616059 [MYL12], 104622652 [MYL12]) by phosphorylation.
MET inhibits CTNND1 and CTNNB1 by phosphorylation.
EGFR inhibits CTNND1 and CTNNB1 by phosphorylation.
EGFR acts indirectly on MAPK1.
MAPK1 acts indirectly on SNAI2.
TGFBR1/104617793 [TGFBR2]/104621568 [TGFBR2] acts indirectly on 104626158 [SNAI1] and the complex of SMAD4 + 104619719 [SMAD3].
KRIT1 binds CCM2 and RAP1A/RAP1B.
ARHGAP29 inhibits RHOA.
MAP3K7 activates NLK by phosphorylation.

Genes
104621389: LOW QUALITY PROTEIN: nectin-1-like [K06081]
NECTIN3 (104621527): nectin-3 isoform X1 [K06592]
SRC (104622411): proto-oncogene tyrosine-protein kinase Src [K05704; EC 2.7.10.2]
FARP2 (104618417): FERM, RhoGEF and pleckstrin domain-containing protein 2 [K06082]
CDC42 (104618010): cell division control protein 42 homolog isoform X1 [K04393]
104624139: ras-related C3 botulinum toxin substrate 1 [K04392]
104615543: ras-related C3 botulinum toxin substrate 2 [K07860]
RAC3 (104615615): ras-related C3 botulinum toxin substrate 3 [K07861]
WASL (104614955): neural Wiskott-Aldrich syndrome protein [K23612]
WASF1 (104615030): wiskott-Aldrich syndrome protein family member 1 [K05753]
WASF2 (104618266): wiskott-Aldrich syndrome protein family member 2 [K05748]
WASF3 (104619376): wiskott-Aldrich syndrome protein family member 3 [K06083]
AFDN (104616703): afadin isoform X1 [K05702]
LMO7 (104624334): LIM domain only protein 7 [K06084]
SSX2IP (104626012): afadin- and alpha-actinin-binding protein [K06085]
104627351: sorbin and SH3 domain-containing protein 1-like [K06086]
104619303: alpha-actinin-1 isoform X1 [K05699]
VCL (104620472): vinculin [K05700]
TJP1 (104627575): tight junction protein ZO-1 isoform X1 [K05701]
CTNND1 (104615293): catenin delta-1 [K05690]
CTNNB1 (104624391): catenin beta-1 [K02105]
CTNNA1 (104627925): catenin alpha-1 [K05691]
104624976: actin, cytoplasmic 1-like [K05692]
104628652: actin, cytoplasmic 1 isoform X1 [K05692]
ACTG1 (104619596): actin, cytoplasmic 2 isoform X1 [K05692]
RHOA (104626654): transforming protein RhoA [K04513]
ACP1 (104615179): low molecular weight phosphotyrosine protein phosphatase [K14394; EC 3.1.3.2, 3.1.3.48]
PTPRB (104613657): receptor-type tyrosine-protein phosphatase beta [K05694; EC 3.1.3.48]
104617156: receptor-type tyrosine-protein phosphatase F-like [K05695; EC 3.1.3.48]
PTPN1 (104624989): tyrosine-protein phosphatase non-receptor type 1 [K05696; EC 3.1.3.48]
PTPN6 (104616886): tyrosine-protein phosphatase non-receptor type 6 isoform X1 [K05697; EC 3.1.3.48]
CSNK2A2 (104620706): casein kinase II subunit alpha' [K03097; EC 2.7.11.1]
104627604: casein kinase II subunit alpha [K03097; EC 2.7.11.1]
TCF7L2 (104620802): transcription factor 7-like 2 [K04491]
LEF1 (104622331): lymphoid enhancer-binding factor 1 [K04492]
IGF1R (104621030): insulin-like growth factor 1 receptor [K05087; EC 2.7.10.1]
104617295: LOW QUALITY PROTEIN: insulin receptor-like [K04527; EC 2.7.10.1]
MET (104628579): hepatocyte growth factor receptor [K05099; EC 2.7.10.1]
EGFR (104616401): epidermal growth factor receptor [K04361; EC 2.7.10.1]
FYN (104616558): tyrosine-protein kinase Fyn isoform X1 [K05703; EC 2.7.10.2]
YES1 (104619427): tyrosine-protein kinase Yes [K05705; EC 2.7.10.2]
MAPK1 (104626425): mitogen-activated protein kinase 1 [K04371; EC 2.7.11.24]
SNAI2 (104620591): zinc finger protein SNAI2 [K05706]
104626158: protein snail homolog Sna [K05707]
TGFBR1 (104619050): TGF-beta receptor type-1 isoform X1 [K04674; EC 2.7.11.30]
104617793: TGF-beta receptor type-2 [K04388; EC 2.7.11.30]
104621568: TGF-beta receptor type-2-like [K04388; EC 2.7.11.30]
104619719: mothers against decapentaplegic homolog 3 isoform X1 [K23605]
SMAD4 (104618928): mothers against decapentaplegic homolog 4 [K04501]
CREBBP (104628234): CREB-binding protein [K04498; EC 2.3.1.48]
EP300 (104613944): histone acetyltransferase p300 [K04498; EC 2.3.1.48]
MAP3K7 (104613730): mitogen-activated protein kinase kinase kinase 7 [K04427; EC 2.7.11.25]
NLK (104619315): LOW QUALITY PROTEIN: serine/threonine-protein kinase NLK [K04468; EC 2.7.11.24]
CDH5 (104625708): cadherin-5 [K06533]
KRIT1 (104614234): krev interaction trapped protein 1 isoform X1 [K17705]
CCM2 (104627639): malcavernin [K26416]
PDCD10 (104621206): programmed cell death protein 10 [K18269]
SMURF2 (104616679): E3 ubiquitin-protein ligase SMURF2 [K04678; EC 2.3.2.26]
SMURF1 (104618352): E3 ubiquitin-protein ligase SMURF1 [K04678; EC 2.3.2.26]
RAP1A (104618860): ras-related protein Rap-1A [K04353]
RAP1B (104615422): ras-related protein Rap-1b [K07836]
ARHGAP29 (104624947): rho GTPase-activating protein 29 [K20644]
ROCK1 (104625719): rho-associated protein kinase 1 [K04514; EC 2.7.11.39]
104626221: myosin regulatory light chain 2A, cardiac muscle isoform [K10351]
104617679: LOW QUALITY PROTEIN: myosin regulatory light chain 2, atrial isoform-like [K12754]
MYL9 (104617296): myosin regulatory light polypeptide 9 isoform X1 [K12755]
104625407: myosin regulatory light chain 2B, cardiac muscle isoform [K12756]
104616059: myosin regulatory light chain 2, smooth muscle minor isoform isoform X1 [K12757]
104622652: myosin regulatory light chain 2, smooth muscle minor isoform-like isoform X1 [K12757]

This pathway is Adherens junction - Phaethon lepturus (White-tailed tropicbird).
KEGG pathway plet04520
Class: Cellular Processes > Cellular community - eukaryotes
